A KEGG organism pathway
Organism: Nocardioides dokdonensis (Prokaryotes > Bacteria > Actinomycetota > Nocardioides)
Derived from the reference map by orthology, which does not show that the pathway is active here.

[Interactions and regulation (reference wiring, genes placed by orthology)]
* Orthophosphate is linked to the complex of pstB3 + pstA + pstC + pstS2/pstS (relation type not given).
* Orthophosphoric monoester is linked to the complex of phnC + phnE + phnD (relation type not given).
* Lipo-oligosaccharide is linked to the complex of drrA_4 + I601_2910 [nodJ]/I601_2911 [nodJ] (relation type not given).
* Spermidine/Putrescine is linked to the complex of potA_2 + potH + ydcV_3 + potD_3 (relation type not given).
* Thiamine is linked to the complex of cysA_2 + phnU + thiB (relation type not given).
* Fe3+ is linked to the complex of fbpC2 + phnV_2 + I601_1641 [afuA] (relation type not given).
* Molybdate is linked to the complex of phnT + modB + modA (relation type not given).
* L-Glutamate is linked to the complex of glnQ_5 + glnP + glnM_3 + glnH_3 (relation type not given).
* Heme is linked to the complex of I601_2845 [ccmB] + ccmC (relation type not given).
* Maltose/Maltodextrin is linked to sugC (relation type not given).
* Betaine/Choline/L-Proline is linked to the complex of opuAA + opuAB + opuAC (relation type not given).
* Betaine/Choline/L-Proline is linked to the complex of opuCA_1/opuCA_2 + opuBB_1 group (opuBB_1, opuBB_2, opuCB, yehY) + osmF_1/osmF_2 (relation type not given).
* Galactose oligosaccharide/Cyclomaltodextrin/Maltodextrin is linked to sugC (relation type not given).
* L-Valine/L-Leucine/L-Isoleucine is linked to the complex of livF_3 group (livF_3, livF_6, livF_2, livF_1, livF_4, livF_5, livF_8) + lptB_2 group (lptB_2, glnQ_2, lptB_1, lptB_3, lptB_4, lptB_5, livF_7) + livH_2 group (livH_2, livH_6, I601_1189 [livM], I601_2223 [livM], I601_3911 [livM], I601_3674 [livM]) + livH_3 group (livH_3, livH_1, livH_5, livH_7, livH_4, livH_9, livH_8) + braC_2 group (braC_2, braC_1, I601_2119 [livK], I601_2219 [livK], I601_3913 [livK]) (relation type not given).
* Melibiose/Raffinose/Isomaltotriose is linked to sugC (relation type not given).
* Mannitol/D-Sorbitol is linked to sugC (relation type not given).
* D-Methionine is linked to the complex of metN2 + metI + metQ (relation type not given).
* Sucrose/Maltose/alpha,alpha-Trehalose is linked to sugC (relation type not given).
* alpha,alpha-Trehalose/Maltose is linked to the complex of sugB + sugA (relation type not given).
* Cellobiose is linked to sugC (relation type not given).
* alpha-1,5-L-Arabinobiose/alpha-1,5-L-Arabinotriose/alpha-1,5-L-Arabinotetraose is linked to sugC (relation type not given).
* Chitobiose is linked to sugC (relation type not given).
* Phospholipid is linked to the complex of I601_0734 [mlaF] + mlaE_3 group (mlaE_3, mlaE_4, mlaE_1, mlaE_2) + mlaD_2 group (mlaD_2, mlaD_1, I601_3503 [mlaD], I601_3506 [mlaD], I601_3507 [mlaD], I601_0727 [mlaD], I601_0729 [mlaD], I601_0730 [mlaD], I601_0731 [mlaD], I601_3505 [mlaD], I601_3508 [mlaD], I601_0728 [mlaD]) (relation type not given).
* Coelichelin/Fe-enterobactin is linked to the complex of yfiY + yfiZ + yusV + fecD (relation type not given).
* D-Glucose/D-Mannose is linked to sugC (relation type not given).
* Adenosine/Inosine/Uridine is linked to the complex of tmpC + I601_0245 [nupC] + rbsA + I601_0244 [nupB] (relation type not given).
* Zinc cation is linked to the complex of znuC + znuB + znuA (relation type not given).
* Cobalt ion is linked to the complex of cbiQ + nikMN + cbiO + I601_2327 [cbiN] (relation type not given).
* Nickel is linked to the complex of cbiQ + nikMN + cbiO (relation type not given).
* Biotin is linked to the complex of bioN + bioM + bioY (relation type not given).
* Biotin is linked to the complex of ecfT + bioY (relation type not given).

[Genes]
* modA (I601_2063): Molybdate-binding periplasmic protein precursor [K02020]
* modB (I601_2062): Molybdenum transport system permease protein ModB [K02018]
* phnT (I601_2061): Putative 2-aminoethylphosphonate import ATP-binding protein PhnT [K02017; EC 7.3.2.5]
* I601_1641: putative binding protein component of ABC iron transporter precursor [K02012]
* phnV_2 (I601_1640): Putative 2-aminoethylphosphonate transport system permease protein PhnV [K02011]
* fbpC2 (I601_1639): Fe(3+) ions import ATP-binding protein FbpC 2 [K02010; EC 7.2.2.7]
* thiB (I601_1654): Thiamine-binding periplasmic protein precursor [K02064]
* phnU (I601_1655): Putative 2-aminoethylphosphonate transport system permease protein PhnU [K02063]
* cysA_2 (I601_1656): Sulfate/thiosulfate import ATP-binding protein CysA [K02062; EC 7.6.2.15]
* potD_3 (I601_2579): Spermidine/putrescine-binding periplasmic protein precursor [K11069]
* ydcV_3 (I601_2582): Inner membrane ABC transporter permease protein YdcV [K11070]
* potH (I601_2581): Putrescine transport system permease protein PotH [K11071]
* potA_2 (I601_2580): Spermidine/putrescine import ATP-binding protein PotA [K11072; EC 7.6.2.11]
* opuAC (I601_2617): Glycine betaine-binding protein OpuAC precursor [K02002]
* opuAB (I601_2616): Glycine betaine transport system permease protein OpuAB [K02001]
* opuAA (I601_2615): Glycine betaine transport ATP-binding protein OpuAA [K02000; EC 7.6.2.9]
* osmF_1 (I601_0518): Putative osmoprotectant uptake system substrate-binding protein OsmF precursor [K05845]
* osmF_2 (I601_1677): Putative osmoprotectant uptake system substrate-binding protein OsmF precursor [K05845]
* opuBB_1 (I601_0515): Choline transport system permease protein OpuBB [K05846]
* opuBB_2 (I601_0517): Choline transport system permease protein OpuBB [K05846]
* opuCB (I601_1675): Carnitine transport permease protein OpuCB [K05846]
* yehY (I601_1676): Putative osmoprotectant uptake system permease protein YehY [K05846]
* opuCA_1 (I601_0516): Glycine betaine/carnitine/choline transport ATP-binding protein OpuCA [K05847; EC 7.6.2.9]
* opuCA_2 (I601_1674): Glycine betaine/carnitine/choline transport ATP-binding protein OpuCA [K05847; EC 7.6.2.9]
* sugC (I601_2054): Trehalose import ATP-binding protein SugC [K10112; EC 7.5.2.-]
* sugA (I601_2056): Trehalose transport system permease protein SugA [K10237]
* sugB (I601_2055): Trehalose transport system permease protein SugB [K10238]
* I601_3503: mce related protein [K02067]
* mlaD_2 (I601_3504): putative phospholipid ABC transporter-binding protein MlaD [K02067]
* I601_3506: mce related protein [K02067]
* I601_3507: mce related protein [K02067]
* mlaD_1 (I601_0726): putative phospholipid ABC transporter-binding protein MlaD [K02067]
* I601_0727: mce related protein [K02067]
* I601_0729: mce related protein [K02067]
* I601_0730: mce related protein [K02067]
* I601_0731: mce related protein [K02067]
* I601_3505: mce related protein [K02067]
* I601_3508: mce related protein [K02067]
* I601_0728: mce related protein [K02067]
* mlaE_3 (I601_3509): putative phospholipid ABC transporter permease protein MlaE [K02066]
* mlaE_4 (I601_3510): putative phospholipid ABC transporter permease protein MlaE [K02066]
* mlaE_1 (I601_0732): putative phospholipid ABC transporter permease protein MlaE [K02066]
* mlaE_2 (I601_0733): putative phospholipid ABC transporter permease protein MlaE [K02066]
* I601_0734: putative ABC transporter ATP-binding protein [K02065]
* tmpC (I601_0242): Membrane lipoprotein TmpC precursor [K07335]
* I601_0244: beta-methylgalactoside transporter inner membrane component [K23535]
* I601_0245: beta-methylgalactoside transporter inner membrane component [K23536]
* rbsA (I601_0243): Ribose import ATP-binding protein RbsA [K23537]
* pstS2 (I601_1705): Phosphate-binding protein PstS 2 precursor [K02040]
* pstS (I601_0717): Phosphate-binding protein PstS precursor [K02040]
* pstC (I601_1706): Phosphate transport system permease protein PstC [K02037]
* pstA (I601_1707): Phosphate transport system permease protein PstA [K02038]
* pstB3 (I601_1708): Phosphate import ATP-binding protein PstB 3 [K02036; EC 7.3.2.1]
* phnD (I601_4001): Phosphate-import protein PhnD precursor [K02044]
* phnE (I601_3999): Phosphate-import permease protein PhnE [K02042]
* phnC (I601_4000): Phosphate-import ATP-binding protein PhnC [K02041; EC 7.3.2.2]
* glnH_3 (I601_1884): ABC transporter glutamine-binding protein GlnH precursor [K10005]
* glnM_3 (I601_1883): putative glutamine ABC transporter permease protein GlnM [K10006]
* glnP (I601_1882): putative glutamine ABC transporter permease protein GlnP [K10007]
* glnQ_5 (I601_1885): Glutamine transport ATP-binding protein GlnQ [K10008; EC 7.4.2.1]
* I601_2119: hypothetical protein [K01999]
* I601_2219: hypothetical protein [K01999]
* braC_2 (I601_3671): Leucine-, isoleucine-, valine-, threonine-, and alanine-binding protein precursor [K01999]
* braC_1 (I601_0437): Leucine-, isoleucine-, valine-, threonine-, and alanine-binding protein precursor [K01999]
* I601_3913: Receptor family ligand binding region [K01999]
* livH_3 (I601_1191): High-affinity branched-chain amino acid transport system permease protein LivH [K01997]
* livH_1 (I601_0435): High-affinity branched-chain amino acid transport system permease protein LivH [K01997]
* livH_5 (I601_2120): High-affinity branched-chain amino acid transport system permease protein LivH [K01997]
* livH_7 (I601_2222): High-affinity branched-chain amino acid transport system permease protein LivH [K01997]
* livH_4 (I601_1862): High-affinity branched-chain amino acid transport system permease protein LivH [K01997]
* livH_9 (I601_3912): High-affinity branched-chain amino acid transport system permease protein LivH [K01997]
* livH_8 (I601_3675): High-affinity branched-chain amino acid transport system permease protein LivH [K01997]
* I601_1189: leucine/isoleucine/valine transporter permease subunit [K01998]
* livH_2 (I601_0436): High-affinity branched-chain amino acid transport system permease protein LivH [K01998]
* livH_6 (I601_2121): High-affinity branched-chain amino acid transport system permease protein LivH [K01998]
* I601_2223: leucine/isoleucine/valine transporter permease subunit [K01998]
* I601_3911: leucine/isoleucine/valine transporter permease subunit [K01998]
* I601_3674: leucine/isoleucine/valine transporter permease subunit [K01998]
* lptB_2 (I601_1863): Lipopolysaccharide export system ATP-binding protein LptB [K01995]
* glnQ_2 (I601_1192): Glutamine transport ATP-binding protein GlnQ [K01995]
* lptB_1 (I601_0433): Lipopolysaccharide export system ATP-binding protein LptB [K01995]
* lptB_3 (I601_2122): Lipopolysaccharide export system ATP-binding protein LptB [K01995]
* lptB_4 (I601_2220): Lipopolysaccharide export system ATP-binding protein LptB [K01995]
* lptB_5 (I601_3910): Lipopolysaccharide export system ATP-binding protein LptB [K01995]
* livF_7 (I601_3673): High-affinity branched-chain amino acid transport ATP-binding protein LivF [K01995]
* livF_3 (I601_1864): High-affinity branched-chain amino acid transport ATP-binding protein LivF [K01996]
* livF_6 (I601_3672): High-affinity branched-chain amino acid transport ATP-binding protein LivF [K01996]
* livF_2 (I601_1190): High-affinity branched-chain amino acid transport ATP-binding protein LivF [K01996]
* livF_1 (I601_0434): High-affinity branched-chain amino acid transport ATP-binding protein LivF [K01996]
* livF_4 (I601_2123): High-affinity branched-chain amino acid transport ATP-binding protein LivF [K01996]
* livF_5 (I601_2221): High-affinity branched-chain amino acid transport ATP-binding protein LivF [K01996]
* livF_8 (I601_3909): High-affinity branched-chain amino acid transport ATP-binding protein LivF [K01996]
* metQ (I601_0306): putative D-methionine-binding lipoprotein MetQ precursor [K02073]
* metI (I601_0308): D-methionine transport system permease protein MetI [K02072]
* metN2 (I601_0307): Methionine import ATP-binding protein MetN 2 [K02071]
* yfiY (I601_3625): putative siderophore-binding lipoprotein YfiY precursor [K25286]
* yfiZ (I601_3624): putative siderophore transport system permease protein YfiZ precursor [K23186]
* fecD (I601_3623): Fe(3+) dicitrate transport system permease protein FecD [K23187]
* yusV (I601_3622): putative siderophore transport system ATP-binding protein YusV [K23188; EC 7.2.2.17, 7.2.2.-]
* znuA (I601_3761): High-affinity zinc uptake system binding-protein ZnuA precursor [K09815]
* znuB (I601_3763): High-affinity zinc uptake system membrane protein ZnuB [K09816]
* znuC (I601_3762): High-affinity zinc uptake system ATP-binding protein ZnuC [K09817; EC 7.2.2.20]
* I601_2327: cobalt transport protein CbiN [K02009]
* nikMN (I601_2326): Fused nickel transport protein NikMN [K02007]
* cbiQ (I601_2328): Cobalt transport protein CbiQ [K02008]
* cbiO (I601_2329): Cobalt import ATP-binding protein CbiO [K02006]
* bioY (I601_2475): Biotin transporter BioY [K03523]
* bioN (I601_2473): Energy-coupling factor transporter transmembrane protein BioN [K16783]
* bioM (I601_2474): Biotin transport ATP-binding protein BioM [K16784; EC 7.6.2.-]
* ecfT (I601_2430): Energy-coupling factor transporter transmembrane protein EcfT [K16785]
* I601_2910: ABC-2 type transporter [K09694]
* I601_2911: ABC-2 type transporter [K09694]
* drrA_4 (I601_2909): Daunorubicin/doxorubicin resistance ATP-binding protein DrrA [K09695]
* ccmC (I601_2846): Heme exporter protein C [K02195]
* I601_2845: CcmB protein [K02194]
* ftsX (I601_2259): Cell division protein FtsX [K09811]
* ftsE_1 (I601_2258): Cell division ATP-binding protein FtsE [K09812]

Name of this pathway: ABC transporters - Nocardioides dokdonensis
KEGG pathway ndk02010
Class: Environmental Information Processing > Membrane transport
